Regulon: LOC106310289 targets
Species: Brassica oleracea
Database: PlantRegMap

Genes with the motif in their promoter (289):
LOC106292289, LOC106292446, LOC106292465, LOC106292479, LOC106292788, LOC106292843, LOC106292846, LOC106293098, LOC106293247, LOC106293320, LOC106293447, LOC106293555, LOC106293694, LOC106294165, LOC106294383, LOC106294855, LOC106294857, LOC106294907, LOC106295171, LOC106295224, LOC106295264, LOC106295266, LOC106295406, LOC106295665, LOC106295679,
LOC106295851, LOC106296023, LOC106296149, LOC106296259, LOC106296292, LOC106296468, LOC106296596, LOC106296748, LOC106296859, LOC106296930, LOC106296934, LOC106297501, LOC106297969, LOC106298070, LOC106298123, LOC106298205, LOC106298305, LOC106298566, LOC106298720, LOC106298722, LOC106298826, LOC106298901, LOC106298986, LOC106299344, LOC106299592,
LOC106299849, LOC106300036, LOC106300285, LOC106300287, LOC106300594, LOC106300897, LOC106300995, LOC106301296, LOC106301641, LOC106301703, LOC106301944, LOC106302134, LOC106304061, LOC106304209, LOC106304232, LOC106304506, LOC106304636, LOC106305210, LOC106305568, LOC106305608, LOC106305643, LOC106305672, LOC106305702, LOC106305849, LOC106306077,
LOC106306232, LOC106306267, LOC106306269, LOC106306356, LOC106306574, LOC106306659, LOC106306761, LOC106307003, LOC106307319, LOC106307330, LOC106307400, LOC106307432, LOC106307637, LOC106307829, LOC106307994, LOC106308149, LOC106308207, LOC106308682, LOC106308946, LOC106309036, LOC106309064, LOC106309565, LOC106309819, LOC106309925, LOC106310011,
LOC106310215, LOC106310392, LOC106310584, LOC106310695, LOC106310941, LOC106311064, LOC106311105, LOC106311114, LOC106311587, LOC106311744, LOC106311876, LOC106311967, LOC106312059, LOC106312267, LOC106312457, LOC106312674, LOC106312845, LOC106313057, LOC106313064, LOC106313671, LOC106313772, LOC106313916, LOC106314528, LOC106314529, LOC106314856,
LOC106315889, LOC106315901, LOC106315918, LOC106316690, LOC106316737, LOC106317344, LOC106317598, LOC106317742, LOC106317842, LOC106317886, LOC106318253, LOC106318488, LOC106318867, LOC106319533, LOC106319569, LOC106319671, LOC106320162, LOC106320283, LOC106320819, LOC106321094, LOC106321110, LOC106321124, LOC106321218, LOC106322289, LOC106322437,
LOC106322937, LOC106322994, LOC106323378, LOC106323436, LOC106323732, LOC106323767, LOC106323972, LOC106324139, LOC106324243, LOC106324354, LOC106324432, LOC106324445, LOC106324943, LOC106324983, LOC106325001, LOC106325077, LOC106325244, LOC106325632, LOC106325684, LOC106326014, LOC106326044, LOC106326085, LOC106326280, LOC106326489, LOC106326595,
LOC106326692, LOC106326892, LOC106326902, LOC106327289, LOC106327472, LOC106327524, LOC106327879, LOC106327975, LOC106328044, LOC106328046, LOC106328115, LOC106328174, LOC106328357, LOC106328427, LOC106328517, LOC106328710, LOC106328903, LOC106329416, LOC106329480, LOC106329481, LOC106329719, LOC106330105, LOC106330230, LOC106330360, LOC106330367,
LOC106330530, LOC106330909, LOC106330983, LOC106331003, LOC106331194, LOC106331592, LOC106331851, LOC106331889, LOC106332052, LOC106332092, LOC106332150, LOC106332372, LOC106332511, LOC106332528, LOC106332765, LOC106332769, LOC106332895, LOC106333397, LOC106333413, LOC106333455, LOC106333496, LOC106333854, LOC106333986, LOC106334450, LOC106334466,
LOC106334502, LOC106334518, LOC106334523, LOC106334549, LOC106334612, LOC106334666, LOC106334985, LOC106335111, LOC106335662, LOC106335820, LOC106335920, LOC106336299, LOC106336308, LOC106336435, LOC106336506, LOC106336587, LOC106336641, LOC106336928, LOC106337145, LOC106337386, LOC106337592, LOC106337610, LOC106337996, LOC106338215, LOC106338547,
LOC106338618, LOC106338749, LOC106338933, LOC106339156, LOC106339317, LOC106339358, LOC106339365, LOC106339822, LOC106339871, LOC106339934, LOC106340023, LOC106340202, LOC106340554, LOC106340757, LOC106340761, LOC106341109, LOC106341205, LOC106341377, LOC106341491, LOC106341962, LOC106342020, LOC106342796, LOC106342950, LOC106343093, LOC106343296,
LOC106343593, LOC106343963, LOC106344138, LOC106344171, LOC106344212, LOC106344316, LOC106344317, LOC106344447, LOC106344453, LOC106344636, LOC106344698, LOC106344894, LOC106345049, TRNAA-CGC
